Organism: Lolium perenne
Source: MapMan bin assignment (PLAZA 5.0)

Genes assigned to this bin (4):
V3.Lp_chr1_0G14312, V3.Lp_chr1_0G6446, V3.Lp_chr2_0G1190, V3.Lp_chr4_0G12676

MapMan bin: Cytoskeleton organisation > microfilament network > myosin microfilament-based motor protein activities > myosin adaptor protein (MadA)
Identifier: 20.2.4.4
Parent bin: Cytoskeleton organisation > microfilament network > myosin microfilament-based motor protein activities
